Arginine and proline metabolism in Photobacterium leiognathi subsp mandapamensis svers11
Subsystem of AGORA2 Photobacterium leiognathi subsp mandapamensis svers11, a genome-scale metabolic model of Photobacterium leiognathi subsp mandapamensis svers11, version 2.01. It holds 25 reactions and 26 genes.
Reactions are grouped by the subsystem they have in other AGORA2 strains.

reaction | equation | compartment | EC | gene rule | PMID
5DOAN: 5-deoxyadenosine nuclosidase | 5-Deoxyadenosine + H2O -> 5-deoxyribose + Adenine | cytoplasm | - | - | -
ACGK: acetylglutamate kinase | N-acetyl-L-glutamate(2-) + ATP -> N-acetyl-L-gamma-glutamyl phosphate(3-) + ADP | cytoplasm | 2.7.2.8 | Photobacterium_leiognathi_subsp_mandapamensis_svers11__.RAST.CDS.2180 | -
ACOTA: acetylornithine transaminase | N(2)-acetyl-L-ornithine + 2-Oxoglutarate <-> 2-acetamido-5-oxopentanoate + L-glutamate | cytoplasm | 2.6.1.11 | Photobacterium_leiognathi_subsp_mandapamensis_svers11__.RAST.CDS.2157 | -
GLU5K: glutamate 5-kinase | ATP + L-glutamate -> ADP + L-Glutamate 5-phosphate | cytoplasm | 2.7.2.11 | Photobacterium_leiognathi_subsp_mandapamensis_svers11__.RAST.CDS.359 | -
G5SDr: Glutamate-5-semialdehyde dehydrogenase, reversible | L-Glutamate 5-phosphate + H+ + NADPH <-> L-Glutamate 5-semialdehyde + NADP+ + phosphate | cytoplasm | 1.2.1.41 | Photobacterium_leiognathi_subsp_mandapamensis_svers11__.RAST.CDS.360 | -
ALPHNH: allophanate hydrolase | Allophanate + H2O + 3 H+ -> 2 CO2 + 2 Ammonium | cytoplasm | 3.5.1.54 | Photobacterium_leiognathi_subsp_mandapamensis_svers11__.RAST.CDS.1411 and Photobacterium_leiognathi_subsp_mandapamensis_svers11__.RAST.CDS.1412 | -
ARGDC: arginine decarboxylase | L-arginine + H+ -> agmatinium(2+) + CO2 | cytoplasm | 4.1.1.19 | Photobacterium_leiognathi_subsp_mandapamensis_svers11__.RAST.CDS.2299 or Photobacterium_leiognathi_subsp_mandapamensis_svers11__.RAST.CDS.682 or Photobacterium_leiognathi_subsp_mandapamensis_svers11__.RAST.CDS.2767 | -
AGMT: agmatinase | agmatinium(2+) + H2O -> Putrescine + Urea | cytoplasm | 3.5.3.11 | Photobacterium_leiognathi_subsp_mandapamensis_svers11__.RAST.CDS.2766 | -
AST: Arginine succinyltransferase | L-arginine + Succinyl-CoA -> CoA + H+ + N2-Succinyl-L-arginine | cytoplasm | 2.3.1.109 | Photobacterium_leiognathi_subsp_mandapamensis_svers11__.RAST.CDS.2156 | -
SADH: Succinylarginine dihydrolase | 2 H2O + 2 H+ + N2-Succinyl-L-arginine -> CO2 + 2 Ammonium + N2-Succinyl-L-ornithine | cytoplasm | 2.6.1.69 | Photobacterium_leiognathi_subsp_mandapamensis_svers11__.RAST.CDS.3115 | -
SOTA: Succinylornithine transaminase | 2-Oxoglutarate + N2-Succinyl-L-ornithine -> L-glutamate + N2-Succinyl-L-glutamate 5-semialdehyde | cytoplasm | 2.6.1.81 | Photobacterium_leiognathi_subsp_mandapamensis_svers11__.RAST.CDS.2157 | -
SGSAD: Succinylglutamic semialdehyde dehydrogenase | H2O + NAD+ + N2-Succinyl-L-glutamate 5-semialdehyde -> 2 H+ + NADH + N2-Succinyl-L-glutamate | cytoplasm | 1.2.1.71 | Photobacterium_leiognathi_subsp_mandapamensis_svers11__.RAST.CDS.2155 | -
SGDS: Succinylglutamate desuccinylase | H2O + N2-Succinyl-L-glutamate -> L-glutamate + Succinate | cytoplasm | 3.5.1.96 | Photobacterium_leiognathi_subsp_mandapamensis_svers11__.RAST.CDS.873 | -
EHGLAT: L-Erythro-4-Hydroxyglutamate:2-Oxoglutarate Aminotransferase | 2-Oxoglutarate + erythro-4-hydroxy-L-glutamate(1-) -> 4-hydroxy-2-oxoglutarate(2-) + L-glutamate | cytoplasm | 2.6.1.1 | Photobacterium_leiognathi_subsp_mandapamensis_svers11__.RAST.CDS.3215 or Photobacterium_leiognathi_subsp_mandapamensis_svers11__.RAST.CDS.809 or Photobacterium_leiognathi_subsp_mandapamensis_svers11__.RAST.CDS.2146 or Photobacterium_leiognathi_subsp_mandapamensis_svers11__.RAST.CDS.1663 | -
DDPGA: 2-dehydro-3-deoxy-phosphogluconate aldolase | 4-hydroxy-2-oxoglutarate(2-) <-> glyoxylate + Pyruvate | cytoplasm | 4.1.2.14 | (Photobacterium_leiognathi_subsp_mandapamensis_svers11__.RAST.CDS.1814 or Photobacterium_leiognathi_subsp_mandapamensis_svers11__.RAST.CDS.2587) and (Photobacterium_leiognathi_subsp_mandapamensis_svers11__.RAST.CDS.1814 or Photobacterium_leiognathi_subsp_mandapamensis_svers11__.RAST.CDS.2587) | -
MTAN: methylthioadenosine nucleosidase | 5-Methylthioadenosine + H2O -> 5-Methylthio-D-ribose + Adenine | cytoplasm | 3.2.2.16 | Photobacterium_leiognathi_subsp_mandapamensis_svers11__.RAST.CDS.2542 and Photobacterium_leiognathi_subsp_mandapamensis_svers11__.RAST.CDS.2542 | -
MTAP: 5-Methylthioadenosine Phosphorylase | 5-Methylthioadenosine + phosphate -> 5-Methylthio-5-deoxy-D-ribose 1-phosphate + Adenine | cytoplasm | 2.4.2.28 | Photobacterium_leiognathi_subsp_mandapamensis_svers11__.RAST.CDS.2879 | -
P5CRyr: L-ProlineNADP+ 5-oxidoreductase | NADP+ + L-proline <-> 1-Pyrroline-5-carboxylate + 2 H+ + NADPH | cytoplasm | 1.5.1.2 | Photobacterium_leiognathi_subsp_mandapamensis_svers11__.RAST.CDS.1984 | -
PRO1x: L-ProlineNAD+ 5-Oxidoreductase | NAD+ + L-proline -> 1-Pyrroline-5-carboxylate + 2 H+ + NADH | cytoplasm | 1.5.1.2, 1.5.99.8 | Photobacterium_leiognathi_subsp_mandapamensis_svers11__.RAST.CDS.1984 | -
PROD2: Proline Dehydrogenase | FAD + L-proline -> 1-Pyrroline-5-carboxylate + FADH2 + H+ | cytoplasm | 1.5.-.-, 1.5.99.8 | Photobacterium_leiognathi_subsp_mandapamensis_svers11__.RAST.CDS.2685 | -
PROD3: Proline dehydrogenase (trans-4-Hydroxy-L-proline) | trans-4-hydroxy-L-proline + FAD <-> L-1-Pyrroline-3-hydroxy-5-carboxylate + FADH2 + H+ | cytoplasm | 1.5.99.8 | Photobacterium_leiognathi_subsp_mandapamensis_svers11__.RAST.CDS.2685 | -
GSPMDA: Glutathionylspermidine amidase | Glutathionylspermidine + H2O -> Reduced glutathione + Spermidine | cytoplasm | 3.5.1.78 | Photobacterium_leiognathi_subsp_mandapamensis_svers11__.RAST.CDS.1192 | -
GSPMDS: Glutathionylspermidine synthetase | ATP + Reduced glutathione + Spermidine -> ADP + Glutathionylspermidine + H+ + phosphate | cytoplasm | 6.3.1.8 | Photobacterium_leiognathi_subsp_mandapamensis_svers11__.RAST.CDS.1192 | -
SPMDAT1: Spermidine acetyltransferase | Acetyl-CoA + Spermidine -> N(1)-acetylspermidinium(2+) + CoA + H+ | cytoplasm | 2.3.1.57 | Photobacterium_leiognathi_subsp_mandapamensis_svers11__.RAST.CDS.3531 | -
SPMDAT2: Spermidine acetyltransferase (N8) | Acetyl-CoA + Spermidine -> CoA + H+ + N(8)-acetylspermidinium(2+) | cytoplasm | 2.3.1.57, 2.6.1.29 | Photobacterium_leiognathi_subsp_mandapamensis_svers11__.RAST.CDS.3531 | -